7-cyano-7-deazaguanine biosynthesis in Blastopirellula retiformator

Class: Purine metabolism. Proteins placed by automatic annotation (unreviewed entries).

Member: 6-carboxytetrahydropterin synthase (EC 4.1.2.50). Genes: Enr8_20050 (A0A5C5V9J4), queD (Enr8_14190, A0A5C5VMG1)
  7,8-dihydroneopterin 3'-triphosphate + H2O = 6-carboxy-5,6,7,8-tetrahydropterin + triphosphate + acetaldehyde + 2 H(+) [RHEA:27966]
Member: 7-carboxy-7-deazaguanine synthase (EC 4.3.99.3). Genes: queE (Enr8_12420, A0A5C5VPI8)
  6-carboxy-5,6,7,8-tetrahydropterin + H(+) = 7-carboxy-7-carbaguanine + NH4(+) [RHEA:27974]
Member: 7-cyano-7-deazaguanine synthase (EC 6.3.4.20). Genes: queC (Enr8_00370, A0A5C5VKI9)
  7-carboxy-7-carbaguanine + NH4(+) + 2 ATP = 7-cyano-7-carbaguanine + 2 AMP + 2 diphosphate + 2 H(+) [RHEA:27982]
